Organism: Eragrostis curvula
Source: MapMan bin assignment (PLAZA 5.0)

Genes assigned to this bin (1):
- EJB05_17410

MapMan bin: RNA biosynthesis > RNA polymerase II-dependent transcription > transcription co-activation > TFIId complex > component TAF11
Identifier: 15.3.4.2.7
Parent bin: RNA biosynthesis > RNA polymerase II-dependent transcription > transcription co-activation > TFIId complex
